# Protein modification > phosphorylation > TKL protein kinase superfamily > LRR-VIII protein kinase families > protein kinase (LRR-VIII-2)

Organism: Vaccinium macrocarpon
Source: MapMan bin assignment (PLAZA 5.0)

Genes assigned to this bin (12):
- vmacro05548
- vmacro09409
- vmacro09410
- vmacro09411
- vmacro10939
- vmacro11708
- vmacro11709
- vmacro11710
- vmacro11963
- vmacro12430
- vmacro12882
- vmacro13716

Identifier: 18.4.1.8.2
Parent bin: Protein modification > phosphorylation > TKL protein kinase superfamily > LRR-VIII protein kinase families
